L-leucine degradation in Zosterops lateralis melanops

Class: Amino-acid degradation. Proteins placed by automatic annotation (unreviewed entries).

Sub-pathway: (S)-3-hydroxy-3-methylglutaryl-CoA from 3-isovaleryl-CoA
Step 1 of 3: isovaleryl-CoA dehydrogenase (EC 1.3.8.4); short-chain acyl-CoA dehydrogenase (EC 1.3.8.1). Genes: ENSZLMG00000011383.1 (A0A8D2PV04)
  3-methylbutanoyl-CoA + oxidized [electron-transfer flavoprotein] + H(+) = 3-methylbut-2-enoyl-CoA + reduced [electron-transfer flavoprotein] [RHEA:12276]
  hexanoyl-CoA + oxidized [electron-transfer flavoprotein] + H(+) = (2E)-hexenoyl-CoA + reduced [electron-transfer flavoprotein] [RHEA:43464]
  butanoyl-CoA + oxidized [electron-transfer flavoprotein] + H(+) = (2E)-butenoyl-CoA + reduced [electron-transfer flavoprotein] [RHEA:24004]
  pentanoyl-CoA + oxidized [electron-transfer flavoprotein] + H(+) = (2E)-pentenoyl-CoA + reduced [electron-transfer flavoprotein] [RHEA:43456]
Step 1 of 3: isovaleryl-CoA dehydrogenase (EC 1.3.8.4); short-chain acyl-CoA dehydrogenase (EC 1.3.8.1). Genes: ENSZLMG00000011383.1 (A0A8D2PQM6)
  3-methylbutanoyl-CoA + oxidized [electron-transfer flavoprotein] + H(+) = 3-methylbut-2-enoyl-CoA + reduced [electron-transfer flavoprotein] [RHEA:12276]
  hexanoyl-CoA + oxidized [electron-transfer flavoprotein] + H(+) = (2E)-hexenoyl-CoA + reduced [electron-transfer flavoprotein] [RHEA:43464]
  pentanoyl-CoA + oxidized [electron-transfer flavoprotein] + H(+) = (2E)-pentenoyl-CoA + reduced [electron-transfer flavoprotein] [RHEA:43456]
  butanoyl-CoA + oxidized [electron-transfer flavoprotein] + H(+) = (2E)-butenoyl-CoA + reduced [electron-transfer flavoprotein] [RHEA:24004]
Step 2 of 3: methylcrotonoyl-CoA carboxylase (EC 6.4.1.4). Genes: ENSZLMG00000006022.1 (A0A8D2P6H9), ENSZLMG00000005118.1 (A0A8D2QNZ4)
  3-methylbut-2-enoyl-CoA + hydrogencarbonate + ATP = 3-methyl-(2E)-glutaconyl-CoA + ADP + phosphate + H(+) [RHEA:13589]
